L-homocysteine biosynthesis in Fusarium odoratissimum

Class: Amino-acid biosynthesis. Proteins placed by automatic annotation (unreviewed entries).

Sub-pathway: L-homocysteine from S-adenosyl-L-homocysteine
Step 1 of 1: adenosylhomocysteinase (EC 3.13.2.1). Genes: FOC4_g10008532 (N1RW60)
  S-adenosyl-L-homocysteine + H2O = L-homocysteine + adenosine [RHEA:21708]
